A KEGG organism pathway
Organism: Anaerotruncus colihominis (Prokaryotes > Bacteria > Clostridia > Anaerotruncus)
The steps and any description are KEGG's general ones. This genome's genes are matched to them by orthology.

Reaction sequence 1:
1) 3-Methyl-2-oxobutanoic acid + Acetyl-CoA => alpha-Isopropylmalate. alpha-Isopropylmalate + CoA <=> Acetyl-CoA + 3-Methyl-2-oxobutanoic acid + H2O (R01213, EC 2.3.3.13). Catalysed by 2-isopropylmalate synthase: cimA (K5I23_14995), K5I23_15225.
2) alpha-Isopropylmalate <=> (2R,3S)-3-Isopropylmalate. alpha-Isopropylmalate <=> 2-Isopropylmaleate + H2O (R03968, EC 4.2.1.33). Catalysed by 3-isopropylmalate/(R)-2-methylmalate dehydratase large subunit: K5I23_11330, leuC (K5I23_15230); 3-isopropylmalate/(R)-2-methylmalate dehydratase small subunit: K5I23_11335, leuD (K5I23_15235). Then: (2R,3S)-3-Isopropylmalate <=> 2-Isopropylmaleate + H2O (R04001, EC 4.2.1.33). Catalysed by 3-isopropylmalate/(R)-2-methylmalate dehydratase large subunit: K5I23_11330, leuC; 3-isopropylmalate/(R)-2-methylmalate dehydratase small subunit: K5I23_11335, leuD.
3) (2R,3S)-3-Isopropylmalate => 4-Methyl-2-oxopentanoate. (2R,3S)-3-Isopropylmalate + NAD+ <=> (2S)-2-Isopropyl-3-oxosuccinate + NADH + H+ (R04426, EC 1.1.1.85). Catalysed by 3-isopropylmalate dehydrogenase: leuB (K5I23_10430). Then: 4-Methyl-2-oxopentanoate + CO2 <=> (2S)-2-Isopropyl-3-oxosuccinate (R01652). Non-enzymatic.

Reaction sequence 2 (genes listed for only part of it):
1) Pyruvate => (R)-2-Methylmalate. Reaction R07399. No gene is listed for this step.
2) (R)-2-Methylmalate => 2-Methylmaleate. (R)-2-Methylmalate <=> 2-Methylmaleate + H2O (R03896, EC 4.2.1.35). Catalysed by 3-isopropylmalate/(R)-2-methylmalate dehydratase large subunit: K5I23_11330, leuC; 3-isopropylmalate/(R)-2-methylmalate dehydratase small subunit: K5I23_11335, leuD.
3) 2-Methylmaleate => D-erythro-3-Methylmalate. 2-Methylmaleate + H2O <=> D-erythro-3-Methylmalate (R03898, EC 4.2.1.35). Catalysed by 3-isopropylmalate/(R)-2-methylmalate dehydratase large subunit: K5I23_11330, leuC; 3-isopropylmalate/(R)-2-methylmalate dehydratase small subunit: K5I23_11335, leuD.
4) D-erythro-3-Methylmalate => 2-Oxobutanoate. 2-Oxobutanoate + CO2 + NADH + H+ <=> D-erythro-3-Methylmalate + NAD+ (R00994, EC 1.1.1.85). Catalysed by 3-isopropylmalate dehydrogenase: leuB.

Reaction sequence 3 (genes listed for only part of it):
1) L-Threonine => 2-Oxobutanoate. L-Threonine <=> 2-Oxobutanoate + Ammonia (R00996, EC 4.3.1.19). Catalysed by threonine dehydratase: ilvA (K5I23_14000).
2) 2-Oxobutanoate => (S)-2-Aceto-2-hydroxybutanoate. Pyruvate + 2-Oxobutanoate <=> (S)-2-Aceto-2-hydroxybutanoate + CO2 (R08648, EC 2.2.1.6). Catalysed by acetolactate synthase I/II/III large subunit: ilvB (K5I23_07700); acetolactate synthase I/III small subunit: ilvN (K5I23_07705).
3) (S)-2-Aceto-2-hydroxybutanoate <=> (R)-3-Hydroxy-3-methyl-2-oxopentanoate. Reaction R05069. No gene is listed for this step.
4) (R)-3-Hydroxy-3-methyl-2-oxopentanoate <=> (R)-2,3-Dihydroxy-3-methylpentanoate. Reaction R05068. No gene is listed for this step.
5) (R)-2,3-Dihydroxy-3-methylpentanoate => (S)-3-Methyl-2-oxopentanoic acid. Reaction R05070. No gene is listed for this step.
6) (S)-3-Methyl-2-oxopentanoic acid => L-Isoleucine. L-Isoleucine + 2-Oxoglutarate <=> (S)-3-Methyl-2-oxopentanoic acid + L-Glutamate (R02199, EC 2.6.1.42). Catalysed by branched-chain amino acid aminotransferase: K5I23_11920.

Further reactions:
  Pyruvate => (S)-2-Acetolactate. (S)-2-Acetolactate + CO2 <=> 2 Pyruvate (R00226, EC 2.2.1.6). Catalysed by acetolactate synthase I/II/III large subunit: ilvB; acetolactate synthase I/III small subunit: ilvN.
  3-Methyl-2-oxobutanoic acid => L-Valine. L-Valine + 2-Oxoglutarate <=> 3-Methyl-2-oxobutanoic acid + L-Glutamate (R01214, EC 2.6.1.42). Catalysed by branched-chain amino acid aminotransferase: K5I23_11920.
  L-Leucine <=> 4-Methyl-2-oxopentanoate. L-Leucine + 2-Oxoglutarate <=> 4-Methyl-2-oxopentanoate + L-Glutamate (R01090, EC 2.6.1.42). Catalysed by branched-chain amino acid aminotransferase: K5I23_11920.

The pathway described above: Valine, leucine and isoleucine biosynthesis - Anaerotruncus colihominis
KEGG pathway acol00290
Class: Metabolism > Amino acid metabolism

Modules complete in this genome:
  Leucine biosynthesis, 2-oxoisovalerate => 2-oxoisocaproate (M00432)
